Pathway: Teichoic acid biosynthesis - Intestinibaculum porci
KEGG pathway ebm00552
Organism: Intestinibaculum porci (Prokaryotes > Bacteria > other Bacillota > Intestinibaculum)
The steps and any description are KEGG's general ones. This genome's genes are matched to them by orthology.
Only part of this genome's gene assignments is listed here.
Class: Metabolism > Glycan biosynthesis and metabolism

Reactions:
- CDP-choline + (FucNAc4N)1 (GalNAc)2 (Glc)1 (Rib-ol)1 (P)1 (PP-Und)1 => (Cho)1 (FucNAc4N)1 (GalNAc)2 (Glc)1 (Rib-ol)1 (P)2 (PP-Und)1. CDP-choline + G13199 <=> CMP + G13200 (R12821, EC 2.7.8.-). Catalysed by lipopolysaccharide cholinephosphotransferase: SG0102_22710.
- di-trans,poly-cis-Undecaprenyl diphosphate => di-trans,poly-cis-Undecaprenyl phosphate. di-trans,poly-cis-Undecaprenyl diphosphate + H2O <=> di-trans,poly-cis-Undecaprenyl phosphate + Orthophosphate (R05627, EC 3.6.1.27). Catalysed by undecaprenyl-diphosphatase: uppP1 (SG0102_10250).
- UDP-N-acetyl-D-glucosamine + di-trans,poly-cis-Undecaprenyl phosphate => N-Acetyl-alpha-D-glucosaminyl-diphospho-ditrans,octacis-undecaprenol. UDP-N-acetyl-D-glucosamine + di-trans,poly-cis-Undecaprenyl phosphate <=> N-Acetyl-alpha-D-glucosaminyl-diphospho-ditrans,octacis-undecaprenol + UMP (R12859, EC 2.7.8.33). Catalysed by UDP-GlcNAc:undecaprenyl-phosphate/decaprenyl-phosphate GlcNAc-1-phosphate transferase: SG0102_00250.
- CDP-glycerol + 4-O-[(2R)-1-Glycerophospho]-N-acetyl-beta-D-mannosaminyl-(1->4)-N-acetyl-alpha-D-glucosaminyl-diphospho-ditrans,octacis-undecaprenol => PolyGroP-WTA. n CDP-glycerol + 4-O-[(2R)-1-Glycerophospho]-N-acetyl-beta-D-mannosaminyl-(1->4)-N-acetyl-alpha-D-glucosaminyl-diphospho-ditrans,octacis-undecaprenol <=> n CMP + PolyGroP-WTA (R12861, EC 2.7.8.12). Catalysed by CDP-glycerol glycerophosphotransferase: SG0102_23190.
- PolyGroP-WTA + UDP-D-glucose => alpha-Glycosylated WTA. n UDP-D-glucose + PolyGroP-WTA <=> n UDP + alpha-Glycosylated WTA (R12862, EC 2.4.1.52). Catalysed by poly(glycerol-phosphate) alpha-glucosyltransferase: gtf1 (SG0102_22120).
- CDP-ribitol + Und-PP-GlcNAc-ManNAc-GroP-RboP => PolyRboP-WTA. n CDP-ribitol + Und-PP-GlcNAc-ManNAc-GroP-RboP <=> n CMP + PolyRboP-WTA (R12865, EC 2.7.8.47). Catalysed by CDP-ribitol ribitolphosphotransferase / teichoic acid ribitol-phosphate polymerase: SG0102_21250, SG0102_21290.
- (GlcNAc)1 (Gro)2 (ManNAc)1 (P)2 (PP-Und)1 + CDP-ribitol => (GlcNAc)1 (Gro)2 (ManNAc)1 (Rib-ol)1 (*)1 (P)3 (PP-Und)1. n CDP-ribitol + G13172 <=> n CMP + G13173 (R12869, EC 2.7.8.14). Catalysed by CDP-ribitol ribitolphosphotransferase / teichoic acid ribitol-phosphate polymerase: SG0102_21250, SG0102_21290.
- UDP-D-glucose + 1,2-Diacyl-sn-glycerol => alpha-Glc-DAG. UDP-D-glucose + 1,2-Diacyl-sn-glycerol <=> UDP + alpha-Glc-DAG (R12902, EC 2.4.1.337). Catalysed by 1,2-diacylglycerol 3-alpha-glucosyltransferase: SG0102_13560.
